Purine biosynthesis in Zhaonella formicivorans K32

Genome GCF_004353525.1 (Clostridia); 14 of 20 orthologous groups present.

- PurF, Glutamine phosphoribosylpyrophosphate amidotransferase (COG0034; EC 2.4.2.14): EYS13_RS00210 (WP_227764813.1, 472 aa), EYS13_RS08460 (WP_227761768.1, 481 aa), EYS13_RS14810 (WP_227764219.1, 471 aa)
- PurD, Phosphoribosylamine-glycine ligase (COG0151; EC 6.3.4.13): EYS13_RS00230 (WP_227764821.1, 420 aa)
- PurN, Folate-dependent phosphoribosylglycinamide formyltransferase (COG0299; EC 2.1.2.2): EYS13_RS00220 (WP_227764818.1, 201 aa)
- PurL1, Phosphoribosylformylglycinamidine (FGAM) synthase, synthetase domain (COG0046; EC 6.3.5.3): EYS13_RS00135 (WP_227764785.1, 1259 aa)
- PurL2, Phosphoribosylformylglycinamidine (FGAM) synthase, glutamine amidotransferase domain (COG0047; EC 6.3.5.3): EYS13_RS00135 (WP_227764785.1, 1259 aa)
- PurM, Phosphoribosylaminoimidazole (AIR) synthetase (COG0150; EC 6.3.3.1): EYS13_RS00215 (WP_227764815.1, 346 aa)
- PurE, Phosphoribosylcarboxyaminoimidazole (NCAIR) mutase (COG0041; EC 5.4.99.18): EYS13_RS00195 (WP_227764810.1, 174 aa)
- PurC, Phosphoribosylaminoimidazole-succinocarboxamide (SAICAR) synthase (COG0152; EC 6.3.2.6): EYS13_RS00205 (WP_277998223.1, 235 aa)
- PurB, Adenylosuccinate lyase (COG0015; EC 4.3.2.2): EYS13_RS00200 (WP_227764811.1, 431 aa)
- PurH, Phosphoribosylaminoimidazolecarboxamide formyltransferase (AICAR transformylase) (COG0138; EC 2.1.2.3): EYS13_RS00225 (WP_227764819.1, 505 aa)
- PurA, Adenylosuccinate synthase (COG0104; EC 6.3.4.4): EYS13_RS12120 (WP_227762988.1, 427 aa)
- GuaB, IMP dehydrogenase/GMP reductase (COG0516; EC 1.1.1.205): EYS13_RS04880 (WP_227766474.1, 484 aa)
- GuaA1, GMP synthase, glutamine amidotransferase domain (COG0518; EC 6.3.5.2): EYS13_RS00120 (WP_227764780.1, 514 aa), EYS13_RS15370 (WP_227764453.1, 202 aa)
- GuaA2, GMP synthase, PP-ATPase domain/subunit (COG0519; EC 6.3.5.2): EYS13_RS00120 (WP_227764780.1, 514 aa)
Not found in this genome: PurT (COG0027), PurU (COG0788), PurS (COG1828), PurK (COG0026), PurP (COG1759), PurO (COG3363)
